# Multi-process regulation > calcium-dependent signalling

Organism: Spirodela polyrhiza
Source: MapMan bin assignment (MapMan store resource 545)

Multi-process regulation > calcium-dependent signalling > calcium sensor (CaM) (4):
- spipo0g0095900
- spipo6g0054100
- spipo29g0006500
- spipo22g0018200

Multi-process regulation > calcium-dependent signalling > calcium sensor (CML) (37):
spipo0g0003900, spipo0g0095900, spipo11g0040700, spipo11g0047700, spipo14g0036700, spipo15g0019200, spipo15g0035700, spipo16g0004900, spipo16g0005000, spipo1g0053300, spipo1g0117800, spipo22g0005600, spipo22g0018200, spipo22g0023000, spipo23g0037700, spipo24g0023200, spipo25g0014100, spipo29g0006500, spipo29g0011200, spipo2g0002300, spipo2g0046500, spipo2g0070200, spipo2g0108800, spipo31g0011700, spipo3g0009400,
spipo3g0021400, spipo3g0053400, spipo3g0076000, spipo4g0071000, spipo5g0019000, spipo6g0005800, spipo6g0033600, spipo6g0054100, spipo7g0042800, spipo7g0045400, spipo9g0001600, spipo9g0002600

Multi-process regulation > calcium-dependent signalling > SnRK2-interacting calcium sensor activities (7):
spipo12g0030000, spipo12g0030200, spipo11g0043800, spipo15g0043700, spipo12g0029900, spipo12g0030300, spipo12g0030100

Multi-process regulation > calcium-dependent signalling > calcium sensor and kinase (CPK) (17):
- spipo11g0040700
- spipo2g0002300
- spipo3g0021400
- spipo3g0094700
- spipo17g0030600
- spipo3g0097600
- spipo14g0020000
- spipo24g0014500
- spipo11g0047700
- spipo1g0063900
- spipo1g0117800
- spipo16g0021400
- spipo1g0053300
- spipo2g0070200
- spipo23g0035000
- spipo7g0042800
- spipo2g0059300

Multi-process regulation > calcium-dependent signalling > CBL-CIPK calcium sensor and kinase complex (21):
spipo0g0024000, spipo10g0033800, spipo12g0044900, spipo16g0024400, spipo1g0107900, spipo21g0025000, spipo22g0027200, spipo27g0008700, spipo27g0021300, spipo29g0006800, spipo29g0014300, spipo32g0011500, spipo5g0006700, spipo5g0011300, spipo5g0011400, spipo5g0038900, spipo5g0052600, spipo6g0027300, spipo6g0059800, spipo8g0050400, spipo8g0053400

Multi-process regulation > calcium-dependent signalling > calmodulin lysine N-methyltransferase (CaMKMT) (1):
spipo1g0065700

Identifier: 27.8
Parent bin: Multi-process regulation
Child terms with annotated genes: Multi-process regulation > calcium-dependent signalling > calcium sensor (CaM) (4); Multi-process regulation > calcium-dependent signalling > calcium sensor (CML) (37); Multi-process regulation > calcium-dependent signalling > SnRK2-interacting calcium sensor activities (7); Multi-process regulation > calcium-dependent signalling > calcium sensor and kinase (CPK) (17); Multi-process regulation > calcium-dependent signalling > CBL-CIPK calcium sensor and kinase complex (21); Multi-process regulation > calcium-dependent signalling > calmodulin lysine N-methyltransferase (CaMKMT) (1)
